A KEGG organism pathway
Organism: Acipenser ruthenus (sterlet) (Eukaryotes > Animals > Fishes > other Actinopterygii)
Derived from the reference map by orthology, which does not show that the pathway is active here.

Genes
  mcm4 (117394215): LOW QUALITY PROTEIN: DNA replication licensing factor mcm4-A [K02212; EC 5.6.2.3]
  117406034: DNA polymerase alpha catalytic subunit-like isoform X1 [K02320; EC 2.7.7.7]
  117407329: DNA polymerase alpha catalytic subunit-like [K02320; EC 2.7.7.7]
  117426562: DNA polymerase epsilon catalytic subunit A-like [K02324; EC 2.7.7.7]
  117427950: DNA polymerase epsilon catalytic subunit A-like [K02324; EC 2.7.7.7]
  117420231: DNA polymerase epsilon subunit 2-like [K02325; EC 2.7.7.7]
  117422259: DNA polymerase epsilon subunit 2-like [K02325; EC 2.7.7.7]
  117396859: DNA polymerase epsilon subunit 3 [K02326; EC 2.7.7.7]
  117422656: DNA polymerase epsilon subunit 3 [K02326; EC 2.7.7.7]
  117397799: DNA polymerase delta subunit 2 [K02328]
  117970910: DNA polymerase delta subunit 2 [K02328]
  117412034: DNA replication licensing factor mcm2 [K02540; EC 5.6.2.3]
  117413836: DNA replication licensing factor mcm2-like [K02540; EC 5.6.2.3]
  117400773: maternal DNA replication licensing factor mcm3-like isoform X1 [K02541; EC 5.6.2.3]
  117402887: zygotic DNA replication licensing factor mcm3 [K02541; EC 5.6.2.3]
  mcm6l (117394994): LOW QUALITY PROTEIN: maternal DNA replication licensing factor mcm6 [K02542; EC 5.6.2.3]
  mcm6 (117404751): LOW QUALITY PROTEIN: DNA replication licensing factor MCM6 [K02542; EC 5.6.2.3]
  117426538: zygotic DNA replication licensing factor mcm6-B-like [K02542; EC 5.6.2.3]
  117401002: DNA primase small subunit isoform X1 [K02684; EC 2.7.7.102]
  117966911: LOW QUALITY PROTEIN: DNA primase small subunit-like [K02684; EC 2.7.7.102]
  prim2 (117410824): DNA primase large subunit [K02685]
  117415001: single-stranded DNA-binding protein, mitochondrial-like [K03111]
  117419587: single-stranded DNA-binding protein, mitochondrial isoform X1 [K03111]
  rnaseh1 (117402452): ribonuclease H1 isoform X1 [K03469; EC 3.1.26.4]
  117402729: ribonuclease H1-like isoform X2 [K03469; EC 3.1.26.4]
  117405283: DNA polymerase delta subunit 3 [K03504]
  pold3 (117973063): DNA polymerase delta subunit 3-like [K03504]
  117410022: DNA polymerase delta subunit 4 [K03505]
  117970441: DNA polymerase delta subunit 4 [K03505]
  117401275: DNA polymerase epsilon subunit 4 isoform X1 [K03506; EC 2.7.7.7]
  117962711: DNA polymerase epsilon subunit 4-like isoform X1 [K03506; EC 2.7.7.7]
  zgc:110269 (117400490): flap endonuclease-1 [K04799; EC 3.1.-.-]
  117397747: proliferating cell nuclear antigen [K04802]
  117966078: proliferating cell nuclear antigen [K04802]
  117429060: replication factor A1 [K07466]
  117430242: replication factor A1 [K07466]
  rpa2 (117412911): replication protein A 32 kDa subunit [K10739]
  rpa3 (117400680): replication protein A 14 kDa subunit [K10740]
  dna2 (117418371): DNA replication ATP-dependent helicase/nuclease DNA2 [K10742; EC 5.6.2.3, 3.1.-.-]
  117402023: ribonuclease H2 subunit A [K10743; EC 3.1.26.4]
  117965643: ribonuclease H2 subunit A-like [K10743; EC 3.1.26.4]
  rnaseh2b (117405403): ribonuclease H2 subunit B [K10744]
  117398577: ribonuclease H2 subunit C [K10745]
  rnaseh2c (117967874): ribonuclease H2 subunit C [K10745]
  lig1 (117398841): DNA ligase 1 isoform X1 [K10747; EC 6.5.1.1, 6.5.1.6, 6.5.1.7]
  117409619: replication factor C subunit 1 [K10754]
  117420878: replication factor C subunit 1 [K10754]
  117417081: replication factor C subunit 4-like [K10755]
  117423389: replication factor C subunit 4-like [K10755]
  117429097: replication factor C subunit 2 [K10755]
  117963249: replication factor C subunit 2-like [K10755]
  117405273: replication factor C subunit 3 [K10756]
  117407391: replication factor C subunit 3 [K10756]
  117427026: replication factor C subunit 5 [K10756]
  117428002: replication factor C subunit 5 [K10756]

The pathway described above: DNA replication - Acipenser ruthenus (sterlet)
KEGG pathway arut03030
Class: Genetic Information Processing > Replication and repair
